Cholesterol biosynthesis in Ursus americanus

Class: Steroid biosynthesis. Proteins placed by automatic annotation (unreviewed entries).

Member: Delta(14)-sterol reductase (EC 1.3.1.70). Genes: TM7SF2 (A0A452R9Q3)
  4,4-dimethyl-5alpha-cholesta-8,24-dien-3beta-ol + NADP(+) = 4,4-dimethyl-5alpha-cholesta-8,14,24-trien-3beta-ol + NADPH + H(+) [RHEA:18561]
  4,4-dimethyl-8,14-cholestadien-3beta-ol + NADPH + H(+) = 4,4-dimethyl-5alpha-cholest-8-en-3beta-ol + NADP(+) [RHEA:46812]
  5alpha-cholest-8,14-dien-3beta-ol + NADPH + H(+) = 5alpha-cholest-8-en-3beta-ol + NADP(+) [RHEA:46456]
Member: diphosphomevalonate decarboxylase (EC 4.1.1.33). Genes: MVD (A0A452S1J2)
  (R)-5-diphosphomevalonate + ATP = isopentenyl diphosphate + ADP + CO2 + phosphate [RHEA:23732]
Member: 7-dehydrocholesterol reductase (EC 1.3.1.21); cholesterol-5,6-oxide hydrolase (EC 3.3.2.11). Genes: DHCR7 (A0A452RZ26)
  cholesterol + NADP(+) = 7-dehydrocholesterol + NADPH + H(+) [RHEA:23984]
  7-dehydrodesmosterol + NADPH + H(+) = desmosterol + NADP(+) [RHEA:46740]
  5,6alpha-epoxy-5alpha-cholestan-3beta-ol + H2O = 5alpha-cholestane-3beta,5,6beta-triol [RHEA:11964]
  5,6beta-epoxy-5beta-cholestan-3beta-ol + H2O = 5alpha-cholestane-3beta,5,6beta-triol [RHEA:15113]
Member: Delta(14)-sterol reductase (EC 1.3.1.70). Genes: TM7SF2 (A0A452R9V4), LBR (A0A452S3T9)
  5alpha-cholest-8,14-dien-3beta-ol + NADPH + H(+) = 5alpha-cholest-8-en-3beta-ol + NADP(+) [RHEA:46456]
  4,4-dimethyl-8,14-cholestadien-3beta-ol + NADPH + H(+) = 4,4-dimethyl-5alpha-cholest-8-en-3beta-ol + NADP(+) [RHEA:46812]
  4,4-dimethyl-5alpha-cholesta-8,24-dien-3beta-ol + NADP(+) = 4,4-dimethyl-5alpha-cholesta-8,14,24-trien-3beta-ol + NADPH + H(+) [RHEA:18561]
Member: Delta(14)-sterol reductase (EC 1.3.1.70). Genes: LBR (A0A452S3R9)
  4,4-dimethyl-8,14-cholestadien-3beta-ol + NADPH + H(+) = 4,4-dimethyl-5alpha-cholest-8-en-3beta-ol + NADP(+) [RHEA:46812]
  5alpha-cholest-8,14-dien-3beta-ol + NADPH + H(+) = 5alpha-cholest-8-en-3beta-ol + NADP(+) [RHEA:46456]
  4,4-dimethyl-5alpha-cholesta-8,24-dien-3beta-ol + NADP(+) = 4,4-dimethyl-5alpha-cholesta-8,14,24-trien-3beta-ol + NADPH + H(+) [RHEA:18561]
